Hydrogen sulfide biosynthesis in Zunongwangia profunda SM-A87

Class: Sulfur metabolism. Proteins placed by automatic annotation (unreviewed entries).

Sub-pathway: sulfite from sulfate
Step 2 of 3: adenylyl-sulfate kinase (EC 2.7.1.25). Genes: cysC (ZPR_0539, D5BF17)
  adenosine 5'-phosphosulfate + ATP = 3'-phosphoadenylyl sulfate + ADP + H(+) [RHEA:24152]
